MapMan bin: Chromatin organisation > DNA methylation > RNA-directed DNA methylation (RdDM) pathway > ssRNA polymerase (RDR2)
Species: Davidia involucrata
Database: MapMan bin assignment (PLAZA 5.0)
Identifier: 12.5.1.9
Parent bin: Chromatin organisation > DNA methylation > RNA-directed DNA methylation (RdDM) pathway

Genes assigned to this bin (1):
- Dinv20678
